Synthesis of DNA

Organism: Mus musculus
Source: Reactome R-MMU-69239; GO: DNA replication (GO:0006260)

Inferred computationally, by protein orthology, from the curated human pathway; names of forms and residue numbers follow that pathway's proteins.

Part of: DNA Replication; S Phase
Contains the pathways:
- DNA replication initiation (followed by: Switching of origins to a post-replicative state)
- Switching of origins to a post-replicative state (followed by: DNA strand elongation)
- DNA strand elongation

Participating genes (sub-pathways included) (106): Adrm1, Anapc1, Anapc10, Anapc11, Anapc15, Anapc16, Anapc2, Anapc4, Anapc5, Anapc7, Ccna1, Ccna2, Ccne1, Ccne2, Cdc16, Cdc23, Cdc26, Cdc27, Cdc6, Cdk2, Cdt1, Cul1, Dna2, Fen1, Fzr1, Gins1, Gins2, Gins3, Gins4, Gmnn, Lig1, Mcm2, Mcm3, Mcm4, Mcm5, Mcm6, Mcm7, Mcm8, Orc1, Orc2, Orc3, Orc4, Orc5, Orc6, Pcna, Pola1, Pola2, Pold1, Pold2, Pold3, Pold4, Pole, Pole2, Pole3, Pole4, Prim1, Prim2, Psma1, Psma2, Psma3, Psma4, Psma5, Psma6, Psma7, Psmb1, Psmb2, Psmb3, Psmb4, Psmb5, Psmb6, Psmb7, Psmc1, Psmc2, Psmc3, Psmc4, Psmc5, Psmc6, Psmd1, Psmd11, Psmd12, Psmd13, Psmd14, Psmd2, Psmd3, Psmd6, Psmd7, Psmd8, Rbx1, Rfc1, Rfc2, Rfc3, Rfc4, Rfc5, Rpa1, Rpa2, Rpa3, Rps27a, Skp1, Skp2, Uba52, Ubb, Ubc, Ube2c, Ube2d1, Ube2e1, Ube2s